Mureine biosynthesis in Microterricola viridarii ERGS5 02

Genome GCF_001542775.1 (Actinomycetota); 11 of 11 orthologous groups present.

- MurA, UDP-N-acetylglucosamine enolpyruvyl transferase (COG0766; EC 2.5.1.7): AWU67_RS03985 (WP_067226850.1, 456 aa)
  phosphoenolpyruvate + UDP-N-acetyl-alpha-D-glucosamine = UDP-N-acetyl-3-O-(1-carboxyvinyl)-alpha-D-glucosamine + phosphate
- MurB, UDP-N-acetylmuramate dehydrogenase (COG0812; 1.3.1.98): AWU67_RS13090 (WP_067229865.1, 399 aa)
  UDP-N-acetyl-alpha-D-muramate + NADP(+) = UDP-N-acetyl-3-O-(1-carboxyvinyl)-alpha-D-glucosamine + NADPH + H(+)
- MurC, UDP-N-acetylmuramate-alanine ligase (COG0773; EC 6.3.2.8): AWU67_RS07365 (WP_067227422.1, 470 aa)
  UDP-N-acetyl-alpha-D-muramate + L-alanine + ATP = UDP-N-acetyl-alpha-D-muramoyl-L-alanine + ADP + phosphate + H(+)
- MurD, UDP-N-acetylmuramoylalanine-D-glutamate ligase (COG0771; EC 6.3.2.9): AWU67_RS07380 (WP_234407388.1, 514 aa)
  UDP-N-acetyl-alpha-D-muramoyl-L-alanine + D-glutamate + ATP = UDP-N-acetyl-alpha-D-muramoyl-L-alanyl-D-glutamate + ADP + phosphate + H(+)
- MurE, UDP-N-acetylmuramyl tripeptide synthase (COG0769; EC 6.3.2.13): AWU67_RS07395 (WP_067227432.1, 513 aa)
  UDP-N-acetyl-alpha-D-muramoyl-L-alanyl-D-glutamate + meso-2,6-diaminopimelate + ATP = UDP-N-acetyl-alpha-D-muramoyl-L-alanyl-gamma-D-glutamyl-meso-2,6-diaminopimelate + ADP + phosphate + H(+)
- MurF, UDP-N-acetylmuramyl pentapeptide synthase (COG0770; EC 6.3.2.10): AWU67_RS06430 (WP_067227244.1, 314 aa), AWU67_RS07390 (WP_067232317.1, 468 aa)
  UDP-N-acetyl-alpha-D-muramoyl-L-alanyl-gamma-D-glutamyl-L-lysine + D-alanyl-D-alanine + ATP = UDP-N-acetyl-alpha-D-muramoyl-L-alanyl-gamma-D-glutamyl-L-lysyl-D-alanyl-D-alanine + ADP + phosphate + H(+)
- Rfe, UDP-N-acetylmuramyl pentapeptide phosphotransferase/UDP-N-acetylglucosamine-1-phosphate transferase (COG0472; EC 2.7.8.13): AWU67_RS02730 (WP_067226454.1, 429 aa), AWU67_RS07385 (WP_067227431.1, 365 aa)
  UDP-N-acetyl-alpha-D-muramoyl-L-alanyl-gamma-D-glutamyl-L-lysyl-D-alanyl-D-alanine + di-trans,octa-cis-undecaprenyl phosphate = Mur2Ac(oyl-L-Ala-gamma-D-Glu-L-Lys-D-Ala-D-Ala)-di-trans,octa-cis-undecaprenyl diphosphate + UMP
- MurG, UDP-N-acetylglucosamine:LPS N-acetylglucosamine transferase (COG0707; EC 2.4.1.227): AWU67_RS07370 (WP_067227424.1, 371 aa)
  Mur2Ac(oyl-L-Ala-gamma-D-Glu-L-Lys-D-Ala-D-Ala)-di-trans,octa-cis-undecaprenyl diphosphate + UDP-N-acetyl-alpha-D-glucosamine = beta-D-GlcNAc-(1->4)-Mur2Ac(oyl-L-Ala-gamma-D-Glu-L-Lys-D-Ala-D-Ala)-di-trans,octa-cis-undecaprenyl diphosphate + UDP + H(+)
- MurI, Glutamate racemase (COG0796; EC 5.1.1.3): AWU67_RS03230 (WP_067232025.1, 286 aa)
  L-glutamate = D-glutamate
- DdlA, D-alanine-D-alanine ligase (COG1181; EC 6.3.2.4): AWU67_RS04000 (WP_067226853.1, 362 aa), AWU67_RS14485 (WP_082717027.1, 332 aa)
  2 D-alanine + ATP = D-alanyl-D-alanine + ADP + phosphate + H(+)
- Alr, Alanine racemase (COG0787; EC 5.1.1.1): AWU67_RS01200 (WP_067231853.1, 382 aa), AWU67_RS15435 (WP_082717065.1, 376 aa)
  L-alanine = D-alanine
